AGORA2 Nevskia ramosa DSM 11499: Nucleotide salvage pathway
Organism: Nevskia ramosa DSM 11499
4 reactions and 3 genes.
Reactions are grouped by the subsystem they have in other AGORA2 strains.

reaction | equation | compartment | EC | gene rule | PMID
ADPT: Adenine Phosphoribosyltransferase | Adenine + 5-Phospho-alpha-D-ribose 1-diphosphate => AMP + Diphosphate | cytoplasm | 2.4.2.7, 2.4.2.8 | g.207204.CDS.3532 | -
GUAPRT: Guanine Phosphoribosyltransferase | Guanine + 5-Phospho-alpha-D-ribose 1-diphosphate => GMP + Diphosphate | cytoplasm | 2.4.2.22, 2.4.2.7, 2.4.2.8 | g.207204.CDS.3951 | -
HXPRT: Hypoxanthine Phosphoribosyltransferase (Hypoxanthine) | Hypoxanthine + 5-Phospho-alpha-D-ribose 1-diphosphate => IMP + Diphosphate | cytoplasm | 2.4.2.8 | g.207204.CDS.3951 | -
UPPRT: uracil phosphoribosyltransferase | 5-Phospho-alpha-D-ribose 1-diphosphate + uracil => Diphosphate + UMP | cytoplasm | 2.4.2.9 | g.207204.CDS.313 and unknown gene | -